modelBCMVA (27410/27410-2020-group-project-group-7_vibrio-natriegens): Glycine and Serine Metabolism
Organism: Vibrio natriegens NBRC 15636 = ATCC 14048 = DSM 759
13 reactions and 24 genes.
The model file names no subsystems; reactions are grouped by the subsystem or pathway that their identifiers have in BiGG, VMH, KEGG or MetaCyc, so a group may be only a fragment of its pathway.

1. Alanine glyoxylate aminotransferase  irreversible, EC 2.6.1.44
   L-Alanine + Glyoxylate <-> Glycine + Pyruvate  (cytosol)
   Genes: WP_020334368.1

2. Glycine hydroxymethyltransferase, reversible, EC 2.1.2.1
   L-Serine + 5,6,7,8-Tetrahydrofolate <-> Glycine + H2O + 5,10-Methylenetetrahydrofolate  (cytosol)
   Genes: WP_014234563.1 or WP_020333718.1 or WP_020334946.1

3. Glycine C-acetyltransferase, EC 2.3.1.37
   Acetyl-CoA + Glycine <-> L-2-Amino-3-oxobutanoate + CoA  (cytosol)
   Genes: WP_020333441.1

4. D-serine dehydrogenase
   NADP+ + D-Serine <-> 2-Aminomalonate semialdehyde + H+ + NADPH  (cytosol)
   Genes: WP_020335010.1

5. L-serine dehydrogenase, EC 1.1.1.276
   NADP+ + L-Serine <-> 2-Aminomalonate semialdehyde + H+ + NADPH  (cytosol)
   Genes: WP_020334192.1 or WP_020335010.1

6. Glycerate kinase, EC 2.7.1.31
   ATP + (R)-Glycerate -> D-Glycerate 2-phosphate + ADP + H+  (cytosol)
   Genes: WP_020333929.1

7. Phosphoglycerate dehydrogenase, EC 1.1.1.95
   3-Phospho-D-glycerate + NAD+ -> 3-Phosphohydroxypyruvate + H+ + NADH  (cytosol)
   Genes: WP_014233013.1

8. Phosphoserine transaminase, EC 2.6.1.52
   3-Phosphohydroxypyruvate + L-Glutamate -> 2-Oxoglutarate + O-Phospho-L-serine  (cytosol)
   Genes: WP_031779177.1

9. Phosphoserine phosphatase (L-serine), EC 3.1.3.3
   H2O + O-Phospho-L-serine -> Phosphate + L-Serine  (cytosol)
   Genes: WP_014232862.1

10. L-serine deaminase, EC 4.3.1.19
   L-Serine -> Ammonium + Pyruvate  (cytosol)
   Genes: WP_014232352.1 or WP_014233589.1 or WP_020333497.1 or WP_020333560.1 or WP_020335220.1

11. Sarcosine oxidase, EC 1.5.3.1
   H2O + O2 + Sarcosine -> Formaldehyde + Glycine + Hydrogen peroxide  (cytosol)
   Genes: WP_020334812.1 or WP_020335344.1 or (WP_014234561.1 and WP_014234562.1 and WP_020335222.1 and WP_020335223.1)

12. D-serine deaminase, EC 4.3.1.18
   D-Serine -> Ammonium + Pyruvate  (cytosol)
   Genes: WP_020333012.1

13. L-threonine dehydrogenase, EC 1.1.1.103
   NAD+ + L-Threonine -> L-2-Amino-3-oxobutanoate + H+ + NADH  (cytosol)
   Genes: WP_014234946.1